A KEGG organism pathway
Organism: Helianthus annuus (common sunflower) (Eukaryotes > Plants > Eudicots > Daisy family)
Derived from the reference map by orthology, which does not show that the pathway is active here.

Genes
* 110870589: dynamin-2A [K01528; EC 3.6.5.5]
* 110937519: dynamin-2B [K01528; EC 3.6.5.5]
* 118490578: dynamin-2B-like [K01528; EC 3.6.5.5]
* 110877139: rac-like GTP-binding protein ARAC7 [K04392]
* 110878486: rac-like GTP-binding protein ARAC1 [K04392]
* 110885577: rac-like GTP-binding protein RAC1 [K04392]
* 110886134: LOW QUALITY PROTEIN: rac-like GTP-binding protein ARAC3 [K04392]
* 110886917: rac-like GTP-binding protein ARAC7 isoform X1 [K04392]
* 110888229: LOW QUALITY PROTEIN: rac-like GTP-binding protein ARAC3 [K04392]
* 110896077: rac-like GTP-binding protein ARAC3 [K04392]
* 110896176: rac-like GTP-binding protein ARAC3 isoform X1 [K04392]
* 110899459: rac-like GTP-binding protein RHO1 isoform X1 [K04392]
* 110908223: rac-like GTP-binding protein ARAC3 [K04392]
* 110909036: rac-like GTP-binding protein RHO1 [K04392]
* 110911970: rac-like GTP-binding protein ARAC11 [K04392]
* 110915482: rac-like GTP-binding protein ARAC1 [K04392]
* 110916783: rac-like GTP-binding protein 3 [K04392]
* 110918584: rac-like GTP-binding protein RAC1 [K04392]
* 110920923: rac-like GTP-binding protein RAC1 [K04392]
* 110920948: rac-like GTP-binding protein RAC1 isoform X1 [K04392]
* 110922806: rac-like GTP-binding protein RAC2 [K04392]
* 110943163: rac-like GTP-binding protein ARAC3 [K04392]
* 110944970: rac-like GTP-binding protein RAC2 isoform X1 [K04392]
* 118487669: rac-like GTP-binding protein ARAC1 isoform X1 [K04392]
* 118490118: rac-like GTP-binding protein ARAC7 [K04392]
* 110872682: clathrin heavy chain 1 [K04646]
* 110878075: clathrin heavy chain 1 [K04646]
* 110914646: clathrin heavy chain 1 [K04646]
* 110917171: actin-related protein 2/3 complex subunit 5A [K05754]
* 110940324: actin-related protein 2/3 complex subunit 5A [K05754]
* 110877663: actin-related protein 2/3 complex subunit 4 [K05755]
* 110865630: actin-related protein 2/3 complex subunit 3 [K05756]
* 110915963: actin-related protein 2/3 complex subunit 1A [K05757]
* 110877916: actin-related protein 2/3 complex subunit 2B [K05758]
* 110878560: actin-related protein 2/3 complex subunit 2A [K05758]
* 110887685: integrin-linked protein kinase 1 [K06272; EC 2.7.11.1]
* 110873489: DNA polymerase zeta processivity subunit [K13728]
* 110904138: actin-related protein 2 [K17260]
* 110926478: actin-related protein 3 [K18584]

Name of this pathway: Bacterial invasion of epithelial cells - Helianthus annuus (common sunflower)
KEGG pathway han05100
Class: Human Diseases > Infectious disease: bacterial

Many pathogenic bacteria can invade phagocytic and non-phagocytic cells and colonize them intracellularly, then become disseminated to other cells. Invasive bacteria induce their own uptake by non-phagocytic host cells (e.g. epithelial cells) using two mechanisms referred to as zipper model and trigger model. Listeria, Staphylococcus, Streptococcus, and Yersinia are examples of bacteria that enter using the zipper model. These bacteria express proteins on their surfaces that interact with cellular receptors, initiating signalling cascades that result in close apposition of the cellular membrane around the entering bacteria. Shigella and Salmonella are the examples of bacteria entering cells using the trigger model. These bacteria use type III secretion systems to inject protein effectors that interact with the actin cytoskeleton.
